A KEGG organism pathway
Organism: Saccharolobus caldissimus (Prokaryotes > Archaea > Thermoproteota > Saccharolobus)
Genes are placed on KEGG's reference pathway by orthology. The organism may not use every step.
Only part of this genome's gene assignments is listed here.

Reaction sequence 1
1) D-Galactonate => 2-Dehydro-3-deoxy-D-galactonate. D-Galactonate <=> 2-Dehydro-3-deoxy-D-galactonate + H2O (R03033, EC 4.2.1.140, 4.2.1.6). Catalysed by galactonate dehydratase: SACC_27050; gluconate/galactonate dehydratase: SACC_23250, SACC_31330.
2) 2-Dehydro-3-deoxy-D-galactonate => 2-Dehydro-3-deoxy-6-phospho-D-galactonate. ATP + 2-Dehydro-3-deoxy-D-galactonate <=> ADP + 2-Dehydro-3-deoxy-6-phospho-D-galactonate (R03387, EC 2.7.1.178). Catalysed by 2-dehydro-3-deoxyglucono/galactono-kinase: SACC_31310.
3) 2-Dehydro-3-deoxy-6-phospho-D-galactonate => D-Glyceraldehyde 3-phosphate. 2-Dehydro-3-deoxy-6-phospho-D-galactonate <=> Pyruvate + D-Glyceraldehyde 3-phosphate (R01064, EC 4.1.2.55). Catalysed by 2-dehydro-3-deoxy-phosphogluconate/2-dehydro-3-deoxy-6-phosphogalactonate aldolase: SACC_31320.
4) D-Glyceraldehyde 3-phosphate => 3-Phospho-D-glyceroyl phosphate. D-Glyceraldehyde 3-phosphate + Orthophosphate + NAD+ <=> 3-Phospho-D-glyceroyl phosphate + NADH + H+ (R01061, EC 1.2.1.59). Catalysed by glyceraldehyde-3-phosphate dehydrogenase (NAD(P)+) (phosphorylating): SACC_04390. Alternatively: D-Glyceraldehyde 3-phosphate + Orthophosphate + NADP+ <=> 3-Phospho-D-glyceroyl phosphate + NADPH + H+ (R01063, EC 1.2.1.59). Catalysed by glyceraldehyde-3-phosphate dehydrogenase (NAD(P)+) (phosphorylating): SACC_04390.
5) 3-Phospho-D-glyceroyl phosphate => 3-Phospho-D-glycerate. ATP + 3-Phospho-D-glycerate <=> ADP + 3-Phospho-D-glyceroyl phosphate (R01512, EC 2.7.2.3). Catalysed by phosphoglycerate kinase: SACC_04400.

Reaction sequence 2 (genes listed for only part of it)
1) D-Galactose <=> alpha-D-Galactose (R10619, EC 5.1.3.3). Catalysed by aldose 1-epimerase: SACC_10850.
2) alpha-D-Galactose => alpha-D-Galactose 1-phosphate. Reaction R01092.
3) alpha-D-Galactose 1-phosphate + UDP-glucose <=> UDP-alpha-D-galactose + D-Glucose 1-phosphate. Reaction R00955.
4) UDP-alpha-D-galactose <=> UDP-glucose. UDP-glucose <=> UDP-alpha-D-galactose (R00291, EC 5.1.3.2). Catalysed by UDP-glucose 4-epimerase: SACC_00780.

Further reactions
* D-Galactose => D-Galactono-1,5-lactone. D-Galactose + NADP+ <=> D-Galactono-1,5-lactone + NADPH + H+ (R01096, EC 1.1.1.359). Catalysed by aldose 1-dehydrogenase [NAD(P)+]: SACC_30460, SACC_31420.
* D-Galactose => D-Galactono-1,5-lactone. D-Galactose + NAD+ <=> D-Galactono-1,5-lactone + NADH + H+ (R08544, EC 1.1.1.359). Catalysed by aldose 1-dehydrogenase [NAD(P)+]: SACC_30460, SACC_31420.
* Lactose => alpha-D-Glucose + D-Galactose. Lactose + H2O <=> alpha-D-Glucose + D-Galactose (R01678, EC 3.2.1.23). Catalysed by beta-galactosidase: SACC_30300.
* Galactan => D-Galactose. Galactan + H2O <=> D-Galactose + Galactan (R01105, EC 3.2.1.23). Catalysed by beta-galactosidase: SACC_30300.
* Sucrose => D-Glucose + D-Fructose. Sucrose + H2O <=> D-Fructose + D-Glucose (R00801, EC 3.2.1.20). Catalysed by alpha-glucosidase: SACC_23260.
* D-Glucose 1-phosphate <=> alpha-D-Glucose 6-phosphate (R00959, EC 5.4.2.2). Catalysed by phosphomannomutase / phosphoglucomutase: SACC_01230.
* 2-Dehydro-3-deoxy-D-galactonate => D-Glyceraldehyde. 2-Dehydro-3-deoxy-D-galactonate <=> Pyruvate + D-Glyceraldehyde (R10616, EC 4.1.2.55). Catalysed by 2-dehydro-3-deoxy-phosphogluconate/2-dehydro-3-deoxy-6-phosphogalactonate aldolase: SACC_31320.

This pathway is Galactose metabolism - Saccharolobus caldissimus.
KEGG pathway scas00052
Class: Metabolism > Carbohydrate metabolism

Modules complete in this genome
* Non-phosphorylative Entner-Doudoroff pathway, gluconate/galactonate => glycerate (M00309)
* Semi-phosphorylative Entner-Doudoroff pathway, gluconate/galactonate => glycerate-3P (M00633)
